Pathway: Neuroactive ligand-receptor interaction - Pollicipes pollicipes (gooseneck barnacle)
KEGG pathway ppoi04080
Organism: Pollicipes pollicipes (gooseneck barnacle) (Eukaryotes > Animals > other Arthropods > Crustaceans)
Derived from the reference map by orthology, which does not show that the pathway is active here.
Class: Environmental Information Processing > Signaling molecules and interaction

[Interactions and regulation (reference wiring, genes placed by orthology)]
- Acetylcholine activates 119090168 [CHRM3]/119090172 [CHRM3]/119100972 [CHRM3].
- L-Adrenaline/L-Noradrenaline activates 119110140 [ADRA1A] group (119110140 [ADRA1A], 119097948 [ADRA1B], 119111090 [ADRA2A], 119098905 [ADRA2C], 119090140 [ADRB1]).
- Dopamine activates Dop2R group (Dop2R, 119100123 [DRD1], 119100124 [DRD1], 119094202 [DRD1N]).
- N-Acetylaspartylglutamate activates Nmdar1/Nmdar2.
- 4-Aminobutanoate activates Rdl group (Rdl, Lcch3, 119098379 [GABRA], 119094563 [GABRB]).
- Serotonin activates 119109964 [HTR2].
- Histamine activates 119106446 [HRH2].
- L-Glutamate activates Nmdar1 group (Nmdar1, Nmdar2, 119110252 [GRIA3], 119100446 [GRID1], 119100289 [GRID2]).
- L-Aspartate activates Nmdar1 group.
- L-Cysteate activates Nmdar1 group.
- L-Homocysteic acid activates Nmdar1 group.
- 119101911 [PPY] activates 119112613 [NPY1R]/119111500 [GPR83].
- Melatonin activates 119105425 [MTNR1A].
- Glycine activates 119100104 [GLRA3].
- beta-Alanine activates 119100104 [GLRA3].
- Taurine activates 119100104 [GLRA3].
- Porphyrin activates Tspo.
- L-Glutamate/L-Aspartate/L-Cysteate activates 119112839 [GRM2]/119107988 [GRM8].
- Adenosine activates 119111118 [ADORA2A]/119111122 [ADORA2A].

[Genes]
- 119104089: trypsin-like [K01312; EC 3.4.21.4]
- 119090168: LOW QUALITY PROTEIN: muscarinic acetylcholine receptor M2-like [K04131]
- 119090172: muscarinic acetylcholine receptor M2-like [K04131]
- 119100972: muscarinic acetylcholine receptor DM1-like [K04131]
- 119110140: adrenergic receptor alpha-1A [K04135]
- 119097948: alpha-1A adrenergic receptor-like [K04136]
- 119111090: adrenergic receptor alpha-2A [K04138]
- 119098905: adrenergic receptor alpha-2C [K04140]
- 119090140: adrenergic receptor beta-1 [K04141]
- 119100123: dopamine receptor 1-like [K04144]
- 119100124: dopamine receptor 1-like [K04144]
- Dop2R (119094410): dopamine receptor D2 [K04145]
- 119094202: dopamine receptor 2-like [K04148]
- 119106446: histamine receptor H2 [K04150]
- 119109964: D(2) dopamine receptor-like [K04157]
- 119112613: neuropeptide Y receptor type 1 [K04204]
- 119111500: probable G-protein coupled receptor 83 [K04210]
- 119092976: tachykinin-like peptides receptor 86C [K04224]
- 119097781: tachykinin-like peptides receptor 86C [K04224]
- 119104790: tachykinin-like peptides receptor 86C [K04224]
- 119105433: oxytocin receptor [K04229]
- 119105469: orexin receptor type 2-like [K04239]
- 119107261: lutropin-choriogonadotropic hormone receptor [K04248]
- 119111118: adenosine receptor A2b-like [K04266]
- 119111122: adenosine receptor A2b-like [K04266]
- 119105505: LOW QUALITY PROTEIN: thyrotropin-releasing hormone receptor-like [K04282]
- 119105425: melatonin receptor type 1A [K04285]
- 119089874: prolactin releasing hormone receptor [K04314]
- 119097217: corticotropin-releasing factor receptor 1-like [K04578]
- 119108034: secretin receptor-like [K04585]
- 119112839: metabotropic glutamate receptor 2 [K04605]
- 119107988: metabotropic glutamate receptor 2-like [K04610]
- 119098379: gamma-aminobutyric acid receptor subunit alpha-6-like [K05175]
- Rdl (119091353): gamma-aminobutyric acid receptor subunit beta-like isoform X1 [K05181]
- 119094563: gamma-aminobutyric acid receptor subunit beta-like [K05181]
- Lcch3 (119110373): gamma-aminobutyric acid receptor subunit beta-like isoform X1 [K05181]
- 119100104: glycine receptor subunit alpha-3-like [K05195]
- 119110252: glutamate receptor 3 [K05199]
- 119100446: glutamate receptor delta-1 subunit [K05206]
- 119100289: glutamate receptor delta-2 subunit [K05207]
- Nmdar1 (119092059): glutamate receptor ionotropic, NMDA 1 [K05208]
- Nmdar2 (119095313): glutamate receptor ionotropic, NMDA 2B-like isoform X1 [K05210]
- 119101911: pancreatic polypeptide [K05234]
- 119090434: arginine vasopressin [K05242]
- Tspo (119108288): translocator protein [K05770]
- 119104864: neuropeptide FF receptor 2 [K08375]
- 119096917: Ly-6/uPAR domain-containing protein 6B [K25368]
- Gpa2 (119094606): glycoprotein hormone alpha-2 [K25483]
- Gpb5 (119094578): glycoprotein hormone beta-5 [K25484]
